Organism: Rheinheimera salexigens. Proteins placed by automatic annotation (unreviewed entries).

Sub-pathway: L-serine from 3-phospho-D-glycerate
Step 1 of 3: phosphoglycerate dehydrogenase (EC 1.1.1.95); 2-oxoglutarate reductase (EC 1.1.1.399). Genes: BI198_07235 (A0A1E7Q5B7)
  (2R)-3-phosphoglycerate + NAD(+) = 3-phosphooxypyruvate + NADH + H(+) [RHEA:12641]
  (R)-2-hydroxyglutarate + NAD(+) = 2-oxoglutarate + NADH + H(+) [RHEA:49612]
Step 2 of 3: phosphoserine transaminase (EC 2.6.1.52). Genes: serC (BI198_08780, A0A1E7Q6B2)
  O-phospho-L-serine + 2-oxoglutarate = 3-phosphooxypyruvate + L-glutamate [RHEA:14329]
  4-(phosphooxy)-L-threonine + 2-oxoglutarate = (R)-3-hydroxy-2-oxo-4-phosphooxybutanoate + L-glutamate [RHEA:16573]
Step 3 of 3: phosphoserine phosphatase (EC 3.1.3.3). Genes: BI198_06070 (A0A1E7Q4T6)
  O-phospho-L-serine + H2O = L-serine + phosphate [RHEA:21208]
  O-phospho-D-serine + H2O = D-serine + phosphate [RHEA:24873]

Pathway: L-serine biosynthesis (amino-acid biosynthesis) in Rheinheimera salexigens.
